EMBL GEMs Nocardia rhamnosiphila NBRC 108938 NRRL B 24637: Glycerophospholipid metabolism
Organism: Nocardia rhamnosiphila NBRC 108938 NRRL B 24637
93 reactions and 20 genes.
The model file names no subsystems; reactions are grouped by the subsystem or pathway that their identifiers have in BiGG, VMH, KEGG or MetaCyc, so a group may be only a fragment of its pathway.

reaction | equation | compartment | EC | gene rule | PMID
2AGPEAT140: 2-acyl-glycerophospho-ethanolamine acyltransferase (n-C14:0) | 2-Acyl-sn-glycero-3-phosphoethanolamine (n-C14:0) + ATP + Tetradecanoate (n-C14:0) -> AMP + Phosphatidylethanolamine (ditetradecanoyl, n-C14:0) + Diphosphate | cytosol | - | - | -
2AGPGAT120: 2-acyl-glycerophospho-glycerol acyltransferase (n-C12:0) | 2-Acyl-sn-glycero-3-phosphoglycerol (n-C12:0) + ATP + Dodecanoate (n-C12:0) -> AMP + Phosphatidylglycerol (didodecanoyl, n-C12:0) + Diphosphate | cytosol | - | - | -
DAGK120: Diacylglycerol kinase (n-C12:0) | 1,2-Diacyl-sn-glycerol (didodecanoyl, n-C12:0) + ATP -> ADP + H+ + 1,2-didodecanoyl-sn-glycerol 3-phosphate | cytosol | - | WP_051714793.1 | -
DASYN120: CDP-diacylglycerol synthetase (n-C12:0) | CTP + H+ + 1,2-didodecanoyl-sn-glycerol 3-phosphate -> CDP-1,2-didodecanoylglycerol + Diphosphate | cytosol | 2.7.7.41 | NRH01S_RS09590 | -
PSSA120: Phosphatidylserine syntase (n-C12:0) | CDP-1,2-didodecanoylglycerol + L-Serine -> CMP + H+ + Phosphatidylserine (didodecanoyl, n-C12:0) | cytosol | 2.7.8.8 | - | -
PSD120: Phosphatidylserine decarboxylase (n-C12:0) | H+ + Phosphatidylserine (didodecanoyl, n-C12:0) -> CO2 + Phosphatidylethanolamine (didodecanoyl, n-C12:0) | cytosol | 4.1.1.65 | - | -
DAGK140: Diacylglycerol kinase (n-C14:0) | 1,2-Diacyl-sn-glycerol (ditetradecanoyl, n-C14:0) + ATP -> ADP + H+ + 1,2-ditetradecanoyl-sn-glycerol 3-phosphate | cytosol | - | WP_051714793.1 | -
DASYN140: CDP-diacylglycerol synthetase (n-C14:0) | CTP + H+ + 1,2-ditetradecanoyl-sn-glycerol 3-phosphate -> CDP-1,2-ditetradecanoylglycerol + Diphosphate | cytosol | 2.7.7.41 | NRH01S_RS09590 | -
PGSA140: Phosphatidylglycerol synthase (n-C14:0) | CDP-1,2-ditetradecanoylglycerol + Glycerol 3-phosphate -> CMP + H+ + Phosphatidylglycerophosphate (ditetradecanoyl, n-C14:0) | cytosol | - | - | -
PGPP140: Phosphatidylglycerol phosphate phosphatase (n-C14:0) | H2O + Phosphatidylglycerophosphate (ditetradecanoyl, n-C14:0) -> Phosphatidylglycerol (ditetradecanoyl, n-C14:0) + Phosphate | cytosol | - | - | -
DAGK160: Diacylglycerol kinase (n-C16:0) | 1,2-Diacyl-sn-glycerol (dihexadecanoyl, n-C16:0) + ATP -> ADP + H+ + 1,2-dihexadecanoyl-sn-glycerol 3-phosphate | cytosol | 2.7.1.107 | NRH01S_RS33490 or WP_051714793.1 | -
DASYN160: CDP-diacylglycerol synthetase (n-C16:0) | CTP + H+ + 1,2-dihexadecanoyl-sn-glycerol 3-phosphate -> CDP-1,2-dihexadecanoylglycerol + Diphosphate | cytosol | 2.7.7.41 | NRH01S_RS09590 or WP_081876866.1 | -
CDPPT160 | CDP-1,2-dihexadecanoylglycerol + Myo-Inositol -> CMP + H+ + Phosphatidyl 1D myo inositol | cytosol | - | pgsA | -
PGSA160: Phosphatidylglycerol synthase (n-C16:0) | CDP-1,2-dihexadecanoylglycerol + Glycerol 3-phosphate -> CMP + H+ + Phosphatidylglycerophosphate (dihexadecanoyl, n-C16:0) | cytosol | 2.7.8.5 | WP_030521677.1 or WP_081876682.1 | -
PGPP160: Phosphatidylglycerol phosphate phosphatase (n-C16:0) | H2O + Phosphatidylglycerophosphate (dihexadecanoyl, n-C16:0) -> Phosphatidylglycerol (dihexadecanoyl, n-C16:0) + Phosphate | cytosol | 3.1.3.27 | - | -
PSSA160: Phosphatidylserine syntase (n-C16:0) | CDP-1,2-dihexadecanoylglycerol + L-Serine -> CMP + H+ + Phosphatidylserine (dihexadecanoyl, n-C16:0) | cytosol | 2.7.8.8 | NRH01S_RS25435 | -
PSD160: Phosphatidylserine decarboxylase (n-C16:0) | H+ + Phosphatidylserine (dihexadecanoyl, n-C16:0) -> CO2 + Phosphatidylethanolamine (dihexadecanoyl, n-C16:0) | cytosol | 4.1.1.65 | NRH01S_RS25440 | -
DAGK161: Diacylglycerol kinase (n-C16:1) | 1,2-Diacyl-sn-glycerol (dihexadec-9-enoyl, n-C16:1) + ATP -> ADP + H+ + 1,2-dihexadec-9-enoyl-sn-glycerol 3-phosphate | cytosol | - | WP_051714793.1 | -
DASYN161: CDP-diacylglycerol synthetase (n-C16:1) | CTP + H+ + 1,2-dihexadec-9-enoyl-sn-glycerol 3-phosphate -> CDP-1,2-dihexadec-9-enoylglycerol + Diphosphate | cytosol | 2.7.7.41 | NRH01S_RS09590 | -
PGSA161: Phosphatidylglycerol synthase (n-C16:1) | CDP-1,2-dihexadec-9-enoylglycerol + Glycerol 3-phosphate -> CMP + H+ + Phosphatidylglycerophosphate (dihexadec-9-enoyl, n-C16:1) | cytosol | 2.7.8.5 | - | -
PGPP161: Phosphatidylglycerol phosphate phosphatase (n-C16:1) | H2O + Phosphatidylglycerophosphate (dihexadec-9-enoyl, n-C16:1) -> Phosphatidylglycerol (dihexadec-9-enoyl, n-C16:1) + Phosphate | cytosol | 3.1.3.27 | - | -
DAGK180: Diacylglycerol kinase (n-C18:0) | 1,2-Diacyl-sn-glycerol (dioctadecanoyl, n-C18:0) + ATP -> ADP + H+ + 1,2-dioctadecanoyl-sn-glycerol 3-phosphate | cytosol | - | WP_051714793.1 | -
DASYN180: CDP-diacylglycerol synthetase (n-C18:0) | CTP + H+ + 1,2-dioctadecanoyl-sn-glycerol 3-phosphate -> CDP-1,2-dioctadecanoylglycerol + Diphosphate | cytosol | 2.7.7.41 | NRH01S_RS09590 | -
PGSA180: Phosphatidylglycerol synthase (n-C18:0) | CDP-1,2-dioctadecanoylglycerol + Glycerol 3-phosphate -> CMP + H+ + Phosphatidylglycerophosphate (dioctadecanoyl, n-C18:0) | cytosol | 2.7.8.5 | - | -
PGPP180: Phosphatidylglycerol phosphate phosphatase (n-C18:0) | H2O + Phosphatidylglycerophosphate (dioctadecanoyl, n-C18:0) -> Phosphatidylglycerol (dioctadecanoyl, n-C18:0) + Phosphate | cytosol | 3.1.3.27 | - | -
PSSA180: Phosphatidylserine syntase (n-C18:0) | CDP-1,2-dioctadecanoylglycerol + L-Serine -> CMP + H+ + Phosphatidylserine (dioctadecanoyl, n-C18:0) | cytosol | 2.7.8.8 | NRH01S_RS25435 | -
PSD180: Phosphatidylserine decarboxylase (n-C18:0) | H+ + Phosphatidylserine (dioctadecanoyl, n-C18:0) -> CO2 + Phosphatidylethanolamine (dioctadecanoyl, n-C18:0) | cytosol | 4.1.1.65 | NRH01S_RS25440 | -
DAGK181: Diacylglycerol kinase (n-C18:1) | 1,2-Diacyl-sn-glycerol (dioctadec-11-enoyl, n-C18:1) + ATP -> ADP + H+ + 1,2-dioctadec-11-enoyl-sn-glycerol 3-phosphate | cytosol | - | WP_051714793.1 | -
DASYN181: CDP-diacylglycerol synthetase (n-C18:1) | CTP + H+ + 1,2-dioctadec-11-enoyl-sn-glycerol 3-phosphate -> CDP-1,2-dioctadec-11-enoylglycerol + Diphosphate | cytosol | 2.7.7.41 | NRH01S_RS09590 | -
PGSA181: Phosphatidylglycerol synthase (n-C18:1) | CDP-1,2-dioctadec-11-enoylglycerol + Glycerol 3-phosphate -> CMP + H+ + Phosphatidylglycerophosphate (dioctadec-11-enoyl, n-C18:1) | cytosol | 2.7.8.5 | - | -
PGPP181: Phosphatidylglycerol phosphate phosphatase (n-C18:1) | H2O + Phosphatidylglycerophosphate (dioctadec-11-enoyl, n-C18:1) -> Phosphatidylglycerol (dioctadec-11-enoyl, n-C18:1) + Phosphate | cytosol | 3.1.3.27 | - | -
LPLIPAL2A141: Lysophospholipase L2 (2-acylglycerophosphotidate, n-C14:1) | 2-tetradec-7-enoyl-sn-glycerol 3-phosphate + H2O -> Glycerol 3-phosphate + 2 H+ + Tetradecenoate (n-C14:1) | cytosol | 3.1.1.5 | - | -
G3PAT120: Glycerol-3-phosphate acyltransferase (C12:0) | Dodecanoyl-ACP (n-C12:0ACP) + Glycerol 3-phosphate -> 1-dodecanoyl-sn-glycerol 3-phosphate + Acyl carrier protein | cytosol | 2.3.1.15 | - | -
AGPAT120: 1-tetradecanoyl-sn-glycerol 3-phosphate O-acyltransferase (n-C12:0) | 1-dodecanoyl-sn-glycerol 3-phosphate + Dodecanoyl-ACP (n-C12:0ACP) -> Acyl carrier protein + 1,2-didodecanoyl-sn-glycerol 3-phosphate | cytosol | 2.3.1.51 | NRH01S_RS33470 | -
G3PAT140: Glycerol-3-phosphate acyltransferase (C14:0) | Glycerol 3-phosphate + Myristoyl-ACP (n-C14:0ACP) -> 1-tetradecanoyl-sn-glycerol 3-phosphate + Acyl carrier protein | cytosol | 2.3.1.15 | - | -
AGPAT140: 1-tetradecanoyl-sn-glycerol 3-phosphate O-acyltransferase (n-C14:0) | 1-tetradecanoyl-sn-glycerol 3-phosphate + Myristoyl-ACP (n-C14:0ACP) -> Acyl carrier protein + 1,2-ditetradecanoyl-sn-glycerol 3-phosphate | cytosol | 2.3.1.51 | NRH01S_RS33470 | -
G3PAT141: Glycerol-3-phosphate acyltransferase (C14:1) | Glycerol 3-phosphate + Cis-tetradec-7-enoyl-[acyl-carrier protein] (n-C14:1) -> 1-tetradec-7-enoyl-sn-glycerol 3-phosphate + Acyl carrier protein | cytosol | 2.3.1.15 | - | -
AGPAT141: 1-tetradec-7-enoyl-sn-glycerol 3-phosphate O-acyltransferase (n-C14:1) | 1-tetradec-7-enoyl-sn-glycerol 3-phosphate + Cis-tetradec-7-enoyl-[acyl-carrier protein] (n-C14:1) -> Acyl carrier protein + 1,2-ditetradec-7-enoyl-sn-glycerol 3-phosphate | cytosol | 2.3.1.51 | NRH01S_RS33470 | -
PAPA141: Phosphatidate phosphatase (n-C14:1) | H2O + 1,2-ditetradec-7-enoyl-sn-glycerol 3-phosphate -> 1,2-Diacyl-sn-glycerol (ditetradec-7-enoyl, n-C14:1) + Phosphate | cytosol | - | - | -
DAGK141: Diacylglycerol kinase (n-C14:1) | 1,2-Diacyl-sn-glycerol (ditetradec-7-enoyl, n-C14:1) + ATP -> ADP + H+ + 1,2-ditetradec-7-enoyl-sn-glycerol 3-phosphate | cytosol | - | WP_051714793.1 | -
G3PAT160: Glycerol-3-phosphate acyltransferase (C16:0) | Glycerol 3-phosphate + Palmitoyl-ACP (n-C16:0ACP) -> 1-hexadecanoyl-sn-glycerol 3-phosphate + Acyl carrier protein | cytosol | 2.3.1.15 | NRH01S_RS21790 | -
AGPAT160: 1-hexadecanoyl-sn-glycerol 3-phosphate O-acyltransferase (n-C16:0) | 1-hexadecanoyl-sn-glycerol 3-phosphate + Palmitoyl-ACP (n-C16:0ACP) -> Acyl carrier protein + 1,2-dihexadecanoyl-sn-glycerol 3-phosphate | cytosol | 2.3.1.51 | NRH01S_RS13025 or NRH01S_RS33470 or NRH01S_RS21785 | -
G3PAT161: Glycerol-3-phosphate acyltransferase (C16:1) | Glycerol 3-phosphate + Cis-hexadec-9-enoyl-[acyl-carrier protein] (n-C16:1) -> 1-hexadec-9-enoyl-sn-glycerol 3-phosphate + Acyl carrier protein | cytosol | 2.3.1.15 | - | -
AGPAT161: 1-hexadec-7-enoyl-sn-glycerol 3-phosphate O-acyltransferase (n-C16:1) | 1-hexadec-9-enoyl-sn-glycerol 3-phosphate + Cis-hexadec-9-enoyl-[acyl-carrier protein] (n-C16:1) -> Acyl carrier protein + 1,2-dihexadec-9-enoyl-sn-glycerol 3-phosphate | cytosol | 2.3.1.51 | NRH01S_RS33470 | -
G3PAT180: Glycerol-3-phosphate acyltransferase (C18:0) | Glycerol 3-phosphate + Octadecanoyl-ACP (n-C18:0ACP) -> 1-octadecanoyl-sn-glycerol 3-phosphate + Acyl carrier protein | cytosol | 2.3.1.15 | - | -
AGPAT180: 1-octadecanoyl-sn-glycerol 3-phosphate O-acyltransferase (n-C18:0) | 1-octadecanoyl-sn-glycerol 3-phosphate + Octadecanoyl-ACP (n-C18:0ACP) -> Acyl carrier protein + 1,2-dioctadecanoyl-sn-glycerol 3-phosphate | cytosol | 2.3.1.51 | NRH01S_RS33470 | -
G3PAT181: Glycerol-3-phosphate acyltransferase (C18:1) | Glycerol 3-phosphate + Cis-octadec-11-enoyl-[acyl-carrier protein] (n-C18:1) -> 1-octadec-11-enoyl-sn-glycerol 3-phosphate + Acyl carrier protein | cytosol | 2.3.1.15 | - | -
AGPAT181: 1-octadec-7-enoyl-sn-glycerol 3-phosphate O-acyltransferase (n-C18:1) | 1-octadec-11-enoyl-sn-glycerol 3-phosphate + Cis-octadec-11-enoyl-[acyl-carrier protein] (n-C18:1) -> Acyl carrier protein + 1,2-dioctadec-11-enoyl-sn-glycerol 3-phosphate | cytosol | 2.3.1.51 | NRH01S_RS33470 | -
G3PD1: Glycerol-3-phosphate dehydrogenase (NAD) | Glycerol 3-phosphate + NAD+ <-> Dihydroxyacetone phosphate + H+ + NADH | cytosol | 1.1.1.94 | lhgD or NRH01S_RS09015 or glpD or NRH01S_RS32045 | -
2AGPEAT141: 2-acyl-glycerophospho-ethanolamine acyltransferase (n-C14:1) | 2-Acyl-sn-glycero-3-phosphoethanolamine (n-C14:1) + ATP + Tetradecenoate (n-C14:1) -> AMP + Phosphatidylethanolamine (ditetradec-7-enoyl, n-C14:1) + Diphosphate | cytosol | - | - | -
2AGPGAT141: 2-acyl-glycerophospho-glycerol acyltransferase (n-C14:1) | 2-Acyl-sn-glycero-3-phosphoglycerol (n-C14:1) + ATP + Tetradecenoate (n-C14:1) -> AMP + Phosphatidylglycerol (ditetradec-7-enoyl, n-C14:1) + Diphosphate | cytosol | - | - | -
LPLIPAL2A161: Lysophospholipase L2 (2-acylglycerophosphotidate, n-C16:1) | 2-hexadec-9-enoyl-sn-glycerol 3-phosphate + H2O -> Glycerol 3-phosphate + 2 H+ + Hexadecenoate (n-C16:1) | cytosol | - | - | -
2AGPEAT161: 2-acyl-glycerophospho-ethanolamine acyltransferase (n-C16:1) | 2-Acyl-sn-glycero-3-phosphoethanolamine (n-C16:1) + ATP + Hexadecenoate (n-C16:1) -> AMP + Phosphatidylethanolamine (dihexadec-9enoyl, n-C16:1) + Diphosphate | cytosol | - | - | -
LPLIPAL2E160: Lysophospholipase L2 (2-acylglycerophosphoethanolamine, n-C16:0) | 2-Acyl-sn-glycero-3-phosphoethanolamine (n-C16:0) + H2O -> Sn-Glycero-3-phosphoethanolamine + H+ + Hexadecanoate (n-C16:0) | cytosol | 3.1.1.5 | WP_030524000.1 | -
GPDDA2: Glycerophosphodiester phosphodiesterase (Glycerophosphoethanolamine) | Sn-Glycero-3-phosphoethanolamine + H2O -> Ethanolamine + Glycerol 3-phosphate + H+ | cytosol | 3.1.4.46 | NRH01S_RS16000 | -
LPLIPAL2E180: Lysophospholipase L2 (2-acylglycerophosphoethanolamine, n-C18:0) | 2-Acyl-sn-glycero-3-phosphoethanolamine (n-C18:0) + H2O -> Sn-Glycero-3-phosphoethanolamine + H+ + Octadecanoate (n-C18:0) | cytosol | 3.1.1.5 | WP_030524000.1 | -
LPLIPAL2G181: Lysophospholipase L2 (2-acylglycerophosphoglycerol, n-C18:1) | 2-Acyl-sn-glycero-3-phosphoglycerol (n-C18:1) + H2O -> Glycerophosphoglycerol + H+ + Octadecenoate (n-C18:1) | cytosol | - | - | -
GPDDA4: Glycerophosphodiester phosphodiesterase (Glycerophosphoglycerol) | Glycerophosphoglycerol + H2O -> Glycerol + Glycerol 3-phosphate + H+ | cytosol | 3.1.4.46 | - | -
2AGPEAT181: 2-acyl-glycerophospho-ethanolamine acyltransferase (n-C18:1) | 2-Acyl-sn-glycero-3-phosphoethanolamine (n-C18:1) + ATP + Octadecenoate (n-C18:1) -> AMP + Phosphatidylethanolamine (dioctadec-11-enoyl, n-C18:1) + Diphosphate | cytosol | - | - | -
PAPA120pp: Phosphatidate phosphatase (periplasmic, n-C12:0) | H2O + 1,2-didodecanoyl-sn-glycerol 3-phosphate -> 1,2-Diacyl-sn-glycerol (didodecanoyl, n-C12:0) + Phosphate | periplasm | - | - | -
PAPA140pp: Phosphatidate phosphatase (periplasmic, n-C14:0) | H2O + 1,2-ditetradecanoyl-sn-glycerol 3-phosphate -> 1,2-Diacyl-sn-glycerol (ditetradecanoyl, n-C14:0) + Phosphate | periplasm | - | - | -
PAPA181pp: Phosphatidate phosphatase (periplasmic, n-C18:1) | H2O + 1,2-dioctadec-11-enoyl-sn-glycerol 3-phosphate -> 1,2-Diacyl-sn-glycerol (dioctadec-11-enoyl, n-C18:1) + Phosphate | periplasm | - | - | -
PGPP160pp: Phosphatidylglycerol phosphate phosphatase (periplasm, n-C16:0) | H2O + Phosphatidylglycerophosphate (dihexadecanoyl, n-C16:0) -> Phosphatidylglycerol (dihexadecanoyl, n-C16:0) + Phosphate | periplasm | 3.1.3.27 | - | -
CLPNS160pp: Cardiolipin synthase (periplasmic, n-C16:0) | 2 Phosphatidylglycerol (dihexadecanoyl, n-C16:0) <-> Cardiolipin (tetrahexadecanoyl, n-C16:0) + Glycerol | periplasm | - | WP_081877293.1 | -
CLPNH160pp: Cardiolipin hydrolase (periplasm, n-C16:0) | Cardiolipin (tetrahexadecanoyl, n-C16:0) + H2O -> H+ + 1,2-dihexadecanoyl-sn-glycerol 3-phosphate + Phosphatidylglycerol (dihexadecanoyl, n-C16:0) | periplasm | - | - | -
PAPA160pp: Phosphatidate phosphatase (periplasmic, n-C16:0) | H2O + 1,2-dihexadecanoyl-sn-glycerol 3-phosphate -> 1,2-Diacyl-sn-glycerol (dihexadecanoyl, n-C16:0) + Phosphate | periplasm | 3.1.3.4 | - | -
PLIPA2A160pp: Phospholipase A2 (phosphatidate, n-C16:0) (periplasm) | H2O + 1,2-dihexadecanoyl-sn-glycerol 3-phosphate -> 1-hexadecanoyl-sn-glycerol 3-phosphate + H+ + Hexadecanoate (n-C16:0) | periplasm | 3.1.1.4 | - | -
LPLIPAL1A160pp: Lysophospholipase L1 (2-acylglycerophosphotidate, n-C16:0) (periplasm) | 1-hexadecanoyl-sn-glycerol 3-phosphate + H2O -> Glycerol 3-phosphate + H+ + Hexadecanoate (n-C16:0) | periplasm | 3.1.1.5 | - | -
CLPNS161pp: Cardiolipin synthase (periplasmic, n-C16:1) | 2 Phosphatidylglycerol (dihexadec-9-enoyl, n-C16:1) <-> Cardiolipin (tetrahexadec-9-enoyl, n-C16:1) + Glycerol | periplasm | - | WP_081877293.1 | -
CLPNH161pp: Cardiolipin hydrolase (periplasm, n-C16:1) | Cardiolipin (tetrahexadec-9-enoyl, n-C16:1) + H2O -> H+ + 1,2-dihexadec-9-enoyl-sn-glycerol 3-phosphate + Phosphatidylglycerol (dihexadec-9-enoyl, n-C16:1) | periplasm | - | - | -
PAPA161pp: Phosphatidate phosphatase (periplasmic, n-C16:1) | H2O + 1,2-dihexadec-9-enoyl-sn-glycerol 3-phosphate -> 1,2-Diacyl-sn-glycerol (dihexadec-9-enoyl, n-C16:1) + Phosphate | periplasm | - | - | -
PLIPA1A161pp: Phospholipase A1 (phosphatidate, n-C16:1) (periplasm) | H2O + 1,2-dihexadec-9-enoyl-sn-glycerol 3-phosphate -> 2-hexadec-9-enoyl-sn-glycerol 3-phosphate + Hexadecenoate (n-C16:1) | periplasm | - | - | -
CLPNS180pp: Cardiolipin synthase (periplasmic, n-C18:0) | 2 Phosphatidylglycerol (dioctadecanoyl, n-C18:0) <-> Cardiolipin (tetraoctadecanoyl, n-C18:0) + Glycerol | periplasm | - | WP_081877293.1 | -
CLPNH180pp: Cardiolipin hydrolase (periplasm, n-C18:0) | Cardiolipin (tetraoctadecanoyl, n-C18:0) + H2O -> H+ + 1,2-dioctadecanoyl-sn-glycerol 3-phosphate + Phosphatidylglycerol (dioctadecanoyl, n-C18:0) | periplasm | - | - | -
PAPA180pp: Phosphatidate phosphatase (periplasmic, n-C18:0) | H2O + 1,2-dioctadecanoyl-sn-glycerol 3-phosphate -> 1,2-Diacyl-sn-glycerol (dioctadecanoyl, n-C18:0) + Phosphate | periplasm | - | - | -
PLIPA1A141pp: Phospholipase A1 (phosphatidate, n-C14:1) (periplasm) | H2O + 1,2-ditetradec-7-enoyl-sn-glycerol 3-phosphate -> 2-tetradec-7-enoyl-sn-glycerol 3-phosphate + Tetradecenoate (n-C14:1) | periplasm | 3.1.1.32 | - | -
PLIPA1E140pp: Phospholipase A1 (phosphatidylethanolamine, n-C14:0) (periplasm) | H2O + Phosphatidylethanolamine (ditetradecanoyl, n-C14:0) -> 2-Acyl-sn-glycero-3-phosphoethanolamine (n-C14:0) + H+ + Tetradecanoate (n-C14:0) | periplasm | - | - | -
PLIPA1E141pp: Phospholipase A1 (phosphatidylethanolamine, n-C14:1) (periplasm) | H2O + Phosphatidylethanolamine (ditetradec-7-enoyl, n-C14:1) -> 2-Acyl-sn-glycero-3-phosphoethanolamine (n-C14:1) + H+ + Tetradecenoate (n-C14:1) | periplasm | - | - | -
PLIPA1E160pp: Phospholipase A1 (phosphatidylethanolamine, n-C16:0) (periplasm) | H2O + Phosphatidylethanolamine (dihexadecanoyl, n-C16:0) -> 2-Acyl-sn-glycero-3-phosphoethanolamine (n-C16:0) + H+ + Hexadecanoate (n-C16:0) | periplasm | 3.1.1.32 | - | -
PLIPA1E161pp: Phospholipase A1 (phosphatidylethanolamine, n-C16:1) (periplasm) | H2O + Phosphatidylethanolamine (dihexadec-9enoyl, n-C16:1) -> 2-Acyl-sn-glycero-3-phosphoethanolamine (n-C16:1) + H+ + Hexadecenoate (n-C16:1) | periplasm | - | - | -
PLIPA1E180pp: Phospholipase A1 (phosphatidylethanolamine, n-C18:0) (periplasm) | H2O + Phosphatidylethanolamine (dioctadecanoyl, n-C18:0) -> 2-Acyl-sn-glycero-3-phosphoethanolamine (n-C18:0) + H+ + Octadecanoate (n-C18:0) | periplasm | 3.1.1.32 | - | -
PLIPA1E181pp: Phospholipase A1 (phosphatidylethanolamine, n-C18:1) (periplasm) | H2O + Phosphatidylethanolamine (dioctadec-11-enoyl, n-C18:1) -> 2-Acyl-sn-glycero-3-phosphoethanolamine (n-C18:1) + H+ + Octadecenoate (n-C18:1) | periplasm | - | - | -
PLIPA1G120pp: Phospholipase A1 (phosphatidylglycerol, n-C12:0) (periplasm) | H2O + Phosphatidylglycerol (didodecanoyl, n-C12:0) -> 2-Acyl-sn-glycero-3-phosphoglycerol (n-C12:0) + Dodecanoate (n-C12:0) + H+ | periplasm | - | - | -
PLIPA1G141pp: Phospholipase A1 (phosphatidylglycerol, n-C14:1) (periplasm) | H2O + Phosphatidylglycerol (ditetradec-7-enoyl, n-C14:1) -> 2-Acyl-sn-glycero-3-phosphoglycerol (n-C14:1) + H+ + Tetradecenoate (n-C14:1) | periplasm | - | - | -
PLIPA1G181pp: Phospholipase A1 (phosphatidylglycerol, n-C18:1) (periplasm) | H2O + Phosphatidylglycerol (dioctadec-11-enoyl, n-C18:1) -> 2-Acyl-sn-glycero-3-phosphoglycerol (n-C18:1) + H+ + Octadecenoate (n-C18:1) | periplasm | - | - | -
PLIPA2E120pp: Phospholipase A2 (phosphatidylethanolamine, n-C12:0) (periplasm) | H2O + Phosphatidylethanolamine (didodecanoyl, n-C12:0) -> 1-Acyl-sn-glycero-3-phosphoethanolamine (n-C12:0) + Dodecanoate (n-C12:0) + H+ | periplasm | - | - | -
LPLIPAL1E120pp: Lysophospholipase L1 (2-acylglycerophosphoethanolamine, n-C12:0) (periplasm) | 1-Acyl-sn-glycero-3-phosphoethanolamine (n-C12:0) + H2O -> Dodecanoate (n-C12:0) + Sn-Glycero-3-phosphoethanolamine + H+ | periplasm | - | - | -
PLIPA2G140pp: Phospholipase A2 (phosphatidylglycerol, n-C14:0) (periplasm) | H2O + Phosphatidylglycerol (ditetradecanoyl, n-C14:0) -> 1-Acyl-sn-glycero-3-phosphoglycerol (n-C14:0) + H+ + Tetradecanoate (n-C14:0) | periplasm | - | - | -
LPLIPAL1G140pp: Lysophospholipase L1 (2-acylglycerophosphoglycerol, n-C14:0) (periplasm) | 1-Acyl-sn-glycero-3-phosphoglycerol (n-C14:0) + H2O -> Glycerophosphoglycerol + H+ + Tetradecanoate (n-C14:0) | periplasm | - | - | -
CDAPPA160190: CDP-Diacylglycerol pyrophostatase (C16:0, C19:0) | H2O + Cdp diacylglycerol (C16:0, C19:0) -> CMP + 2 H+ + 1,2-sn-glycerol 3-phosphate | cytosol | - | - | -
DASYN160190: CDP-diacylglycerol synthetase (C16:0, C19:0) | CTP + H+ + 1,2-sn-glycerol 3-phosphate -> Diphosphate + Cdp diacylglycerol (C16:0, C19:0) | cytosol | - | WP_081876866.1 | -
CDAPPA190 | H2O + Cdp diacylglycerol (C19:0, C19:0) -> CMP + 2 H+ + 1,2-sn-glycerol 3-phosphate | cytosol | - | - | -
DASYN190190 | CTP + H+ + 1,2-sn-glycerol 3-phosphate -> Diphosphate + Cdp diacylglycerol (C19:0, C19:0) | cytosol | - | WP_081876866.1 | -